Organism: Rattus norvegicus (translated from human by orthology)
Evidence: text mining, prediction, high-throughput screens or automatic expansion of pathway diagrams; not curated as such by hand

Text-mined or predicted regulation:
- Tp53 (Cellular tumor antigen p53) induces transcription of [this gene product] [ExTRI; PMID 21617703]
- Transcription factors without a cited paper, each regulates transcription of [this gene product]: Foxa1 [PAZAR, DoRothEA confidence D]; Nfya [ReMap, DoRothEA confidence D]; Spi1 [HOCOMOCO, PAZAR, DoRothEA confidence C]

Target: Rnf20
Identifier: D3ZYQ9